Organism: Nitrospira japonica. Proteins placed by automatic annotation (unreviewed entries).

Sub-pathway: phenylpyruvate from prephenate
Step 1 of 1: prephenate dehydratase (EC 4.2.1.51); chorismate mutase (EC 5.4.99.5). Genes: pheA (NSJP_1473, A0A1W1I3U7)
  prephenate + H(+) = 3-phenylpyruvate + CO2 + H2O [RHEA:21648]
  chorismate = prephenate [RHEA:13897]

Pathway: L-phenylalanine biosynthesis (amino-acid biosynthesis) in Nitrospira japonica.
